Fatty acid metabolism in Dorcoceras hygrometricum

Class: Lipid metabolism. Proteins placed by automatic annotation (unreviewed entries).

Other members. Genes: F511_10101 (A0A2Z7A4W2), F511_10102 (A0A2Z7ABW2)
